A KEGG organism pathway
Organism: Methanococcoides burtonii (Prokaryotes > Archaea > Methanobacteriota > Methanococcoides)
Derived from the reference map by orthology, which does not show that the pathway is active here.

[Reactions]
Phosphatidylserine => Phosphatidylethanolamine. Phosphatidylserine <=> Phosphatidylethanolamine + CO2 (R02055, EC 4.1.1.65). Catalysed by phosphatidylserine decarboxylase: Mbur_2197.
Glycerone phosphate => sn-Glycerol 1-phosphate. sn-Glycerol 1-phosphate + NAD+ <=> Glycerone phosphate + NADH + H+ (R05679, EC 1.1.1.261). Catalysed by glycerol-1-phosphate dehydrogenase [NAD(P)+]: Mbur_1032.
sn-Glycerol 1-phosphate => 3-(O-Geranylgeranyl)-sn-glycerol 1-phosphate. Geranylgeranyl diphosphate + sn-Glycerol 1-phosphate <=> Diphosphate + 3-(O-Geranylgeranyl)-sn-glycerol 1-phosphate (R04158, EC 2.5.1.41). Catalysed by phosphoglycerol geranylgeranyltransferase: Mbur_1652.
3-(O-Geranylgeranyl)-sn-glycerol 1-phosphate => 2,3-Bis-(O-geranylgeranyl)-sn-glycerol 1-phosphate. Geranylgeranyl diphosphate + 3-(O-Geranylgeranyl)-sn-glycerol 1-phosphate <=> Diphosphate + 2,3-Bis-(O-geranylgeranyl)-sn-glycerol 1-phosphate (R04520, EC 2.5.1.42). Catalysed by geranylgeranylglycerol-phosphate geranylgeranyltransferase: Mbur_1679, Mbur_1782, Mbur_2065.
2,3-Bis-(O-geranylgeranyl)-sn-glycerol 1-phosphate => CDP-2,3-bis-(O-geranylgeranyl)-sn-glycerol. CTP + 2,3-Bis-(O-geranylgeranyl)-sn-glycerol 1-phosphate <=> Diphosphate + CDP-2,3-bis-(O-geranylgeranyl)-sn-glycerol (R08966, EC 2.7.7.67). Catalysed by CDP-2,3-bis-(O-geranylgeranyl)-sn-glycerol synthase: Mbur_1051.
CDP-2,3-bis-(O-geranylgeranyl)-sn-glycerol => 2,3-Bis-(O-geranylgeranyl)-sn-glycero-1-phospho-L-serine. CDP-2,3-bis-(O-geranylgeranyl)-sn-glycerol + L-Serine <=> CMP + 2,3-Bis-(O-geranylgeranyl)-sn-glycero-1-phospho-L-serine (R10255, EC 2.7.8.38). Catalysed by archaetidylserine synthase: Mbur_0786, Mbur_2198.
2,3-Bis-(O-geranylgeranyl)-sn-glycerol 1-phosphate => 2,3-Bis-(O-phytanyl)-sn-glycerol 1-phosphate. 2,3-Bis-(O-phytanyl)-sn-glycerol 1-phosphate + 8 NAD+ <=> 2,3-Bis-(O-geranylgeranyl)-sn-glycerol 1-phosphate + 8 NADH + 8 H+ (R10325, EC 1.3.1.101). Catalysed by digeranylgeranylglycerophospholipid reductase: Mbur_0303, Mbur_0369, Mbur_0939, Mbur_1077, Mbur_1308.
2,3-Bis-(O-geranylgeranyl)-sn-glycerol 1-phosphate => 2,3-Bis-(O-phytanyl)-sn-glycerol 1-phosphate. 2,3-Bis-(O-phytanyl)-sn-glycerol 1-phosphate + 8 NADP+ <=> 2,3-Bis-(O-geranylgeranyl)-sn-glycerol 1-phosphate + 8 NADPH + 8 H+ (R10326, EC 1.3.1.101). Catalysed by digeranylgeranylglycerophospholipid reductase: Mbur_0303, Mbur_0369, Mbur_0939, Mbur_1077, Mbur_1308.
2,3-Bis-(O-geranylgeranyl)-sn-glycerol 1-phosphate => 2,3-Bis-(O-phytanyl)-sn-glycerol 1-phosphate. 2,3-Bis-(O-phytanyl)-sn-glycerol 1-phosphate + Acceptor <=> 2,3-Bis-(O-geranylgeranyl)-sn-glycerol 1-phosphate + Reduced acceptor (R10331, EC 1.3.7.11). Catalysed by digeranylgeranylglycerophospholipid reductase: Mbur_0303, Mbur_0369, Mbur_0939, Mbur_1077, Mbur_1308.
Glycerone phosphate => sn-Glycerol 1-phosphate. sn-Glycerol 1-phosphate + NADP+ <=> Glycerone phosphate + NADPH + H+ (R05680, EC 1.1.1.261). Catalysed by glycerol-1-phosphate dehydrogenase [NAD(P)+]: Mbur_1032.

Name of this pathway: Glycerophospholipid metabolism - Methanococcoides burtonii
KEGG pathway mbu00564
Class: Metabolism > Lipid metabolism
